Organism: Cardamine hirsuta
Source: MapMan bin assignment (PLAZA 5.0)

Genes assigned to this bin (9):
CARHR088770 CARHR103790 CARHR114150 CARHR130700 CARHR140670 CARHR162790 CARHR231550 CARHR246130 CARHR266820

MapMan bin: RNA biosynthesis > transcriptional regulation > GRF-GIF transcription factor complex > component GRF
Identifier: 15.5.50.1
Parent bin: RNA biosynthesis > transcriptional regulation > GRF-GIF transcription factor complex
